Exchange and demand reactions in Mycobacterium xenopi DSM 43995
Subsystem of EMBL GEMs Mycobacterium xenopi DSM 43995, a genome-scale metabolic model of Mycobacterium xenopi DSM 43995. It holds 115 reactions.

Boundary reactions, extracellular space, both ways: D-Glucose; H2O; 2-Dehydro-D-gluconate; H+; L-Leucine; 3 Hydroxyphenylacetic acid; L-Alanine; Chloride; 5-Methylthio-D-ribose; Acetaldehyde; Acetate; Choline; Phosphate; Acetyl-cystine-bimane; Ammonium; Acetamide; L-Asparagine; D-Alanine; L-Glutamine; Glycine; L-Serine; L-Arginine; Cys-Gly; Maltose; Fe3+; L-Lysine; Ornithine; Arsenite; Arsenate; Potassium; L-Proline; Methanol; Bimane; Butyrate (n-C4:0); Benzoate; Calcium; Cellulose (n=6 repeating units); Choline sulfate; Citrate; Magnesium; Mn2+; Co2+; Zinc; Formate; Oxalate; CO2; Cytosine; Cu2+; Cyanate; O2; Decanoate (n-C10:0); Dodecanoate (n-C12:0); 2-Dehydro-3-deoxy-D-gluconate; D-Serine; Octadecenoate (n-C18:1); Ethanolamine; Ethanol; H2; Fe2+; Enterochelin; Folate; D-Fructose; Reduced glutathione; D-Glucuronate; Beta-1,3/1,4-glucan (Barley, n=6, Glc beta1->3,4 Glc); Beta-1,3/1,4-glucan (Barley, n=4, Glc beta1->3,4 Glc); Glycine betaine; Glycerol; Guanine; Hydrogen sulfide; 3-hydroxycinnamic acid; Protoheme; Hexanesulfonate; 4-Hydroxyphenylacetate; 3-(3-hydroxy-phenyl)propionate; Hypoxanthine; Taurine; L-Isoleucine; Lactose; L-Lactate; Laminaribiose; Maltoheptaose; Molybdate; Undecaprenyl-diphospho-N-acetylmuramoyl-(N-acetylglucosamine)-L-ala-D-glu-meso-2,6-diaminopimeloyl-D-ala-D-ala; Nitrous oxide; Nitrite; Nitrate; Nitric oxide; Undecaprenyl diphosphate galactose-rhamnose-mannose-abequose-acetyl; Octanoate (n-C8:0); Phenylacetic acid; Phthiocerol dimycocerosate A (Mtb); Propionate (n-C3:0); Putrescine; Pyruvate; Sulfate; L-Valine; Urea; D-Ribose; D-Sorbitol; Sulfur; Thymidine; Thymine; Toluene; Trehalose; Thiosulfate; Tetradecenoate (n-C14:1); Vanillate; Xylotriose; D-Xylose; Xylobiose.

Boundary reactions, cytosol, leaves the system: 4-Hydroxy-benzyl alcohol; Bis-molybdopterin guanine dinucleotide; Molybdate; Siroheme.